tRNA modification in Rummeliibacillus stabekisii PP9

Genome GCF_001617605.1 (Bacilli); 38 of 67 orthologous groups present.

- DusA, tRNA-dihydrouridine synthase (COG0042; EC 1.3.1.91): ATY39_RS11695 (WP_066789977.1, 322 aa), ATY39_RS15500 (WP_256366246.1, 341 aa)
- MiaA, tRNA A37 N6-isopentenylltransferase MiaA (COG0324; EC 2.5.1.75): ATY39_RS03425 (WP_066785856.1, 305 aa)
- MiaB, tRNA A37 methylthiotransferase MiaB (COG0621; EC 2.8.4.3): ATY39_RS03360 (WP_066785826.1, 515 aa), ATY39_RS04235 (WP_066786299.1, 444 aa)
- TsaB, tRNA A37 threonylcarbamoyladenosine modification protein TsaB (COG1214): ATY39_RS12470 (WP_066790255.1, 235 aa)
- TsaC, tRNA A37 threonylcarbamoyladenosine synthetase subunit TsaC/SUA5/YrdC (COG0009; EC 2.7.7.87): ATY39_RS16805 (WP_066791735.1, 344 aa)
- TsaD, tRNA A37 threonylcarbamoyltransferase TsaD (COG0533; EC 2.3.1.234): ATY39_RS12460 (WP_066790251.1, 339 aa)
- TsaE, tRNA A37 threonylcarbamoyladenosine biosynthesis protein TsaE (COG0802): ATY39_RS12475 (WP_066790257.1, 150 aa)
- TcdA, tRNA A37 threonylcarbamoyladenosine dehydratase (COG1179): ATY39_RS03970 (WP_066786151.1, 253 aa)
- TrmB, tRNA G46 N7-methylase TrmB (COG0220; EC 2.1.1.33): ATY39_RS09365 (WP_066789021.1, 216 aa)
- TrmD, tRNA G37 N-methylase TrmD (COG0336; EC 2.1.1.228): ATY39_RS02515 (WP_066791835.1, 244 aa)
- MnmA, tRNA U34 2-thiouridine synthase MnmA/TrmU, contains the PP-loop ATPase domain (COG0482; EC 2.8.1.13): ATY39_RS04000 (WP_066786165.1, 373 aa)
- MnmE, tRNA U34 5-carboxymethylaminomethyl modifying GTPase MnmE/TrmE (COG0486): ATY39_RS15105 (WP_066791195.1, 461 aa)
- MnmG, tRNA U34 5-carboxymethylaminomethyl modifying enzyme MnmG/GidA (COG0445): ATY39_RS15100 (WP_066791193.1, 628 aa)
- PcnB, tRNA nucleotidyltransferase/poly(A) polymerase (COG0617; EC 2.7.7.72): ATY39_RS03890 (WP_066786106.1, 395 aa)
- QueA, S-adenosylmethionine:tRNA-ribosyltransferase-isomerase (queuine synthetase) (COG0809; EC 2.4.99.17): ATY39_RS08410 (WP_066788477.1, 349 aa)
- QueG, Epoxyqueuosine reductase QueG (queuosine biosynthesis) (COG1600; EC 1.17.99.6): ATY39_RS10760 (WP_066789650.1, 379 aa)
- Gcd14, tRNA A58 N-methylase Trm61 (COG2519; EC 2.1.1.220): ATY39_RS12055 (WP_066790105.1, 276 aa)
- SpoU, tRNA G18 (ribose-2'-O)-methylase SpoU (COG0566; EC 2.1.1.34): ATY39_RS08895 (WP_066788744.1, 253 aa), ATY39_RS14485 (WP_066790964.1, 248 aa)
- TadA, tRNA(Arg) A34 adenosine deaminase TadA (COG0590; EC 3.5.4.33): ATY39_RS06030 (WP_066787269.1, 154 aa), ATY39_RS15200 (WP_066791226.1, 161 aa)
- RluF, tRNA(Tyr)-35 pseudouridylate synthase RluF (COG1187): ATY39_RS03600 (WP_066785957.1, 243 aa), ATY39_RS09390 (WP_066789036.1, 237 aa), ATY39_RS14960 (WP_066791138.1, 235 aa)
- Tgt, Queuine/archaeosine tRNA-ribosyltransferase (COG0343; EC 2.4.2.29): ATY39_RS08405 (WP_066788469.1, 380 aa)
- TilS, tRNA(Ile)-lysidine synthase TilS/MesJ or tRNA-C32 2-thiocytidine synthase TtcA (COG0037; EC 6.3.4.19;EC 2.8.1.-): ATY39_RS15455 (WP_066791318.1, 471 aa)
- TmcAL, tRNA(Met) C34-N4-acetylcytidine synthase TmcAL (COG1323; EC 6.3.4.-): ATY39_RS02130 (WP_066785160.1, 399 aa)
- Trm4, tRNA-C34 or C48 C5-methylase Trm4/Trm9 (COG0144; EC:2.1.1.229;EC 2.1.1.-): ATY39_RS02385 (WP_066785302.1, 460 aa), ATY39_RS09445 (WP_066789070.1, 190 aa)
- TrmA, tRNA/tmRNA/rRNA uracil-C5-methylase, TrmA/RlmC/RlmD family (COG2265; EC 2.1.1.35;EC 2.1.1.189;EC 2.1.1.190): ATY39_RS11070 (WP_066789733.1, 458 aa), ATY39_RS11860 (WP_066790042.1, 453 aa)
- TrmFO, Folate-dependent tRNA-U54 methylase TrmFO/GidA (COG1206; EC 2.1.1.74): ATY39_RS02920 (WP_066785577.1, 436 aa)
- Dcm, tRNA-C38 C5-methylase DNMT2/TRDMT1 (COG0270; EC 2.1.1.204): ATY39_RS13730 (WP_066790689.1, 366 aa)
- CmoB, tRNA-U34 carboxymethyltransferase CmoB (COG0500; EC 2.5.1.-): ATY39_RS12890 (WP_066790381.1, 386 aa)
- CmoM, tRNA-U34 5-carboxymethoxyuridine methylase CmoM (COG2227; EC:2.1.1.-): ATY39_RS04135 (WP_066786242.1, 245 aa)
- TapT, tRNA-U47 aminocarboxypropyltransferase TapT (COG1187; EC:2.5.1.25): ATY39_RS03600 (WP_066785957.1, 243 aa), ATY39_RS09390 (WP_066789036.1, 237 aa), ATY39_RS14960 (WP_066791138.1, 235 aa)
- TrmK, tRNA-A22 N1-methylase (COG2384; EC 2.1.1.217): ATY39_RS04495 (WP_066786441.1, 232 aa)
- TrmL, tRNA(Leu) C34 or U34 (ribose-2'-O)-methylase TrmL, contains SPOUT domain (COG0219; EC 2.1.1.207): ATY39_RS10755 (WP_066789648.1, 157 aa)
- TrmN6, tRNA1(Val) A37 N6-methylase TrmN6 (COG4123; EC 2.1.1.223): ATY39_RS15300 (WP_066791265.1, 249 aa)
- TrmO, tRNA (Thr-GGU) A37 N6-methylase (COG1720; EC 2.1.1.-): ATY39_RS17015 (WP_066791774.1, 154 aa)
- TrmR, tRNA 5-hydroxyU34 O-methylase TrmR/YrrM (COG4122; EC 2.1.1.-): ATY39_RS00970 (WP_066784498.1, 212 aa), ATY39_RS04045 (WP_066786194.1, 210 aa), ATY39_RS16285 (WP_066791563.1, 221 aa)
- Trm14, tRNA-G6 N2-methylase Trm14 (COG0116; EC 2.1.1.256): ATY39_RS08275 (WP_066788404.1, 375 aa)
- TruA, tRNA-U38,U39,U40 pseudouridine synthase TruA (COG0101; EC 5.4.99.12): ATY39_RS14245 (WP_066790860.1, 247 aa)
- TruB, tRNA-U55 pseudouridine synthase TruB (COG0130; EC 5.4.99.25): ATY39_RS03205 (WP_066785731.1, 303 aa)
Not found in this genome: MiaE (COG4445), Bud32 (COG3642), Pcc1 (COG2892), Trm11 (COG1041), MnmC (COG4121), QueC (COG0603), QueD (COG0720), QueE (COG0602), QueFC (COG0780), CCA1 (COG1746), Cgi121 (COG1617), Pus10 (COG1258), SEN2 (COG1676), SelU (COG2603), Tan1 (COG1818), Thg1 (COG4021), TiaS (COG1571), TmcA (COG1444), Trl1 (COG5324), Trm5 (COG2520), Trm7 (COG0293), TrmJ (COG0565), TrmY (COG1901), Trm1 (COG1867), Trm10 (COG2419), TruD (COG0585), Tyw1 (COG0731), Tyw3 (COG1590),  (COG2117)
